S-adenosyl-L-methionine cycle II

Organism: Manihot esculenta
Source: CassavaCyc table of unknown date (computationally predicted pathway/genome database)

Identifier: PWY-5041
Synonyms: activated methyl cycle; SAM cycle
Pathway class: S-adenosyl-L-methionine Biosynthesis
Evidence in the reference record: computational

Summary (from the reference record of this pathway):
About 20% of methionine is used as a building block of proteins, and the rest of the methionine pool is converted to S-adenosyl-L-methionine (SAM) which is a methyl donor used for many cellular transmethylation reactions. Utilization of the methyl group of SAM is coupled by recycling of the homocysteinyl moiety and regeneration of methionine via the S-adenosyl-L-methionine cycle II (SAM cycle), also known as the activated methyl cycle. Within the SAM cycle, upon donating the methyl group, SAM is converted to S-adenosyl-L-homocysteine (SAH). SAH is then hydrolyzed to homocysteine by SAH hydrolase. The SAH hydrolase reaction is reversible and the equilibrium favors the synthesis of SAH not the hydrolysis of SAH. Thus removal of the hydrolysis products, homocysteine and adenosine, is critical to continual the SAM cycle, which is achieved by metabolizing homocysteine to methione via methione synthase. SAM is then regenerated from methionine to finish the cycle. The pathway is believed to occur universally in many organisms and is located in the cytosol[PMID 15024005]. The SAM cycle was shown to operate in young tea leaves where caffeine biosynthesis also occurs. The methyl group donated by SAM and the adenosine released from SAH were both incorporated to caffeine [PMID 11418110]. The methyl group is used in the three N-methylation steps of caffeine biosynthesis, whereas adenosine is one of the sources of the purine ring of caffeine.

Reaction steps:
1. ATP + L-methionine + H2O => S-adenosyl-L-methionine + phosphate + diphosphate (EC 2.5.1.6; S-ADENMETSYN-RXN)
   enzyme: methionine adenosyltransferase, encoded by Manes.01G233200, Manes.01G260300, Manes.04G014500, Manes.05G010500, Manes.08G011500, Manes.08G108200, Manes.09G065200
   follows step 4
2. S-adenosyl-L-methionine + a demethylated methyl acceptor => S-adenosyl-L-homocysteine + a methylated methyl acceptor + H+ (EC 2.1.1; RXN-7605)
   no enzyme is linked to this step in the database
3. S-adenosyl-L-homocysteine + H2O => L-homocysteine + adenosine (EC 3.3.1.1; ADENOSYLHOMOCYSTEINASE-RXN)
   enzyme: S-adenosylhomocysteine hydrolase, encoded by Manes.03G143900, Manes.15G057000
4. 5-methyltetrahydropteroyl tri-L-glutamate + L-homocysteine => tetrahydropteroyl tri-L-glutamate + L-methionine (EC 2.1.1.14; HOMOCYSMET-RXN)
   enzyme: cobalamin-independent homocysteine transmethylase, encoded by Manes.04G040700, Manes.08G154700, Manes.09G138200
   enzyme: 5-methyltetrahydropteroyltriglutamate--homocysteine S-methyltransferase, encoded by Manes.13G091000

Genes (13): Manes.01G233200, Manes.01G260300, Manes.04G014500, Manes.05G010500, Manes.08G011500, Manes.08G108200, Manes.09G065200, Manes.03G143900, Manes.15G057000, Manes.04G040700, Manes.08G154700, Manes.09G138200, Manes.13G091000
